L-phenylalanine degradation in Rhizophagus irregularis DAOM 197198w

Class: Amino-acid degradation. Proteins placed by automatic annotation (unreviewed entries).

Sub-pathway: acetoacetate and fumarate from L-phenylalanine
Step 2 of 6: tyrosine transaminase (EC 2.6.1.5); aromatic-amino-acid transaminase (EC 2.6.1.57). Genes: RirG_190280 (A0A015IQ00)
  L-tyrosine + 2-oxoglutarate = 3-(4-hydroxyphenyl)pyruvate + L-glutamate [RHEA:15093]
Step 3 of 6: 4-hydroxyphenylpyruvate dioxygenase (EC 1.13.11.27). Genes: RirG_126730 (A0A015L1D1)
  3-(4-hydroxyphenyl)pyruvate + O2 = homogentisate + CO2 [RHEA:16189]
Step 6 of 6: fumarylacetoacetase (EC 3.7.1.2). Genes: RirG_263660 (A0A015L8W1)
  4-fumarylacetoacetate + H2O = acetoacetate + fumarate + H(+) [RHEA:10244]

Not placed at a step:
Other members. Genes: RirG_212270 (A0A015II88), RirG_085220 (A0A015JTR5)
